DTDP-L-rhamnose biosynthesis in Marinomonas piezotolerans

Class: Carbohydrate biosynthesis. Proteins placed by automatic annotation (unreviewed entries).

Member: dTDP-4-dehydrorhamnose reductase (EC 1.1.1.133). Genes: DN730_13375 (A0A370U7J6)
  dTDP-beta-L-rhamnose + NADP(+) = dTDP-4-dehydro-beta-L-rhamnose + NADPH + H(+) [RHEA:21796]
